Benzoate degradation - Limihaloglobus sulfuriphilus
KEGG pathway pbas00362
Organism: Limihaloglobus sulfuriphilus (Prokaryotes > Bacteria > Planctomycetota > Limihaloglobus)
Projected from a reference pathway through KEGG orthologs, so not all of it need apply to this organism.
Only part of this genome's gene assignments is listed here.
Class: Metabolism > Xenobiotics biodegradation and metabolism

Reactions:
* Glutaconyl-1-CoA => Crotonoyl-CoA. Glutaconyl-1-CoA <=> Crotonoyl-CoA + CO2 (R03028, EC 1.3.8.6, 7.2.4.5). Catalysed by carboxybiotin decarboxylase: gcdB (SMSP2_02860).
